CTP biosynthesis via de novo pathway in Pseudonocardia benzenivorans CB1190

Class: Pyrimidine metabolism. Proteins placed by automatic annotation (unreviewed entries).

Sub-pathway: UDP from UMP (UMPK route)
Step 1 of 1: UMP kinase (EC 2.7.4.22). Genes: pyrH (Psed_4727, F4D1G2)
  UMP + ATP = UDP + ADP [RHEA:24400]

Sub-pathway: CTP from UDP
Step 2 of 2: CTP synthase (glutamine hydrolyzing) (EC 6.3.4.2). Genes: pyrG (Psed_3815, F4CLE3)
  UTP + L-glutamine + ATP + H2O = CTP + L-glutamate + ADP + phosphate + 2 H(+) [RHEA:26426]
  UTP + NH4(+) + ATP = CTP + ADP + phosphate + 2 H(+) [RHEA:16597]
  L-glutamine + H2O = L-glutamate + NH4(+) [RHEA:15889]
